One subsystem of EMBL GEMs Haloglycomyces albus DSM 45210, a genome-scale metabolic model of Haloglycomyces albus DSM 45210: 98 reactions and 83 genes.
The model file names no subsystems; reactions are grouped by the subsystem or pathway that their identifiers have in BiGG, VMH, KEGG or MetaCyc, so a group may be only a fragment of its pathway.

1. 5'-deoxyadenosine nuclosidase
   5'-Deoxyadenosine + H2O -> 5'-deoxyribose + Adenine  (cytosol)

2. 4-amino-4-deoxychorismate synthase, EC 2.6.1.85
   Chorismate + L-Glutamine -> 4-amino-4-deoxychorismate + L-Glutamate  (cytosol)
   Genes: WP_084471900.1 and WP_084472112.1

3. 4-aminobenzoate synthase, EC 4.1.3.38
   4-amino-4-deoxychorismate -> 4-Aminobenzoate + H+ + Pyruvate  (cytosol)
   Genes: WP_025272919.1

4. Dihydropteroate synthase, EC 2.5.1.15
   4-Aminobenzoate + 6-hydroxymethyl-dihydropterin pyrophosphate -> Dihydropteroate + Diphosphate  (cytosol)
   Genes: WP_025272132.1 or WP_025272739.1

5. Dihydrofolate synthase, EC 6.3.2.17
   ATP + Dihydropteroate + L-Glutamate -> ADP + 7,8-Dihydrofolate + H+ + Phosphate  (cytosol)
   Genes: WP_025273655.1

6. Dihydrofolate reductase, EC 1.5.1.3
   7,8-Dihydrofolate + H+ + NADPH <-> NADP+ + 5,6,7,8-Tetrahydrofolate  (cytosol)

7. 1-deoxy-D-xylulose 5-phosphate synthase, EC 2.2.1.7
   Glyceraldehyde 3-phosphate + H+ + Pyruvate -> CO2 + 1-deoxy-D-xylulose 5-phosphate  (cytosol)
   Genes: WP_025273991.1 or WP_029767653.1

8. 1-deoxy-D-xylulose reductoisomerase, EC 1.1.1.267
   1-deoxy-D-xylulose 5-phosphate + H+ + NADPH -> 2-C-methyl-D-erythritol 4-phosphate + NADP+  (cytosol)
   Genes: WP_025274940.1

9. 2-C-methyl-D-erythritol 4-phosphate cytidylyltransferase, EC 2.7.7.60
   2-C-methyl-D-erythritol 4-phosphate + CTP + H+ -> 4-(cytidine 5'-diphospho)-2-C-methyl-D-erythritol + Diphosphate  (cytosol)
   Genes: WP_025272765.1

10. 4-(cytidine 5'-diphospho)-2-C-methyl-D-erythritol kinase, EC 2.7.1.148
   4-(cytidine 5'-diphospho)-2-C-methyl-D-erythritol + ATP -> 2-phospho-4-(cytidine 5'-diphospho)-2-C-methyl-D-erythritol + ADP + H+  (cytosol)

11. 2-C-methyl-D-erythritol 2,4-cyclodiphosphate synthase, EC 4.6.1.12
   2-phospho-4-(cytidine 5'-diphospho)-2-C-methyl-D-erythritol -> 2-C-methyl-D-erythritol 2,4-cyclodiphosphate + CMP  (cytosol)
   Genes: WP_029767347.1

12. 2C-methyl-D-erythritol 2,4 cyclodiphosphate dehydratase
   2-C-methyl-D-erythritol 2,4-cyclodiphosphate + NADH -> 1-hydroxy-2-methyl-2-(E)-butenyl 4-diphosphate + H2O + NAD+  (cytosol)
   Genes: WP_025274938.1

13. 1-hydroxy-2-methyl-2-(E)-butenyl 4-diphosphate reductase (dmpp), EC 1.17.1.2
   H+ + 1-hydroxy-2-methyl-2-(E)-butenyl 4-diphosphate + NADH -> Dimethylallyl diphosphate + H2O + NAD+  (cytosol)
   Genes: WP_025274527.1 or WP_035534766.1

14. Dimethylallyltranstransferase, EC 2.5.1.1
   Dimethylallyl diphosphate + Isopentenyl diphosphate -> Geranyl diphosphate + Diphosphate  (cytosol)
   Genes: WP_084472014.1 or WP_084472122.1

15. Geranyltranstransferase, EC 2.5.1.10
   Geranyl diphosphate + Isopentenyl diphosphate -> Farnesyl diphosphate + Diphosphate  (cytosol)
   Genes: WP_084471848.1 or WP_084472122.1

16. Octaprenyl pyrophosphate synthase, EC 2.5.1.90
   Farnesyl diphosphate + 5 Isopentenyl diphosphate -> All-trans-Octaprenyl diphosphate + 5 Diphosphate  (cytosol)
   Genes: WP_084472122.1

17. 1,4-dihydroxy-2-naphthoate octaprenyltransferase, EC 2.5.1.74
   1,4-Dihydroxy-2-naphthoate + H+ + All-trans-Octaprenyl diphosphate -> 2-Demethylmenaquinol 8 + CO2 + Diphosphate  (cytosol)
   Genes: WP_025272780.1 and WP_025272835.1

18. S-adenosylmethione:2-demthylmenaquinole methyltransferase (menaquinone 8), EC 2.1.1.163
   2-Demethylmenaquinol 8 + S-Adenosyl-L-methionine -> S-Adenosyl-L-homocysteine + H+ + Menaquinol 8  (cytosol)
   Genes: WP_025274467.1

19. Hydroxybenzoate octaprenyltransferase, EC 2.5.1.39
   4-Hydroxybenzoate + All-trans-Octaprenyl diphosphate -> 3-Octaprenyl-4-hydroxybenzoate + Diphosphate  (cytosol)

20. Octaprenyl-hydroxybenzoate decarboxylase, EC 4.1.1.98
   3-Octaprenyl-4-hydroxybenzoate + H+ -> 2-Octaprenylphenol + CO2  (cytosol)
   Genes: WP_025272781.1 or WP_025272835.1

21. 2-Octaprenylphenol hydroxylase
   2-Octaprenylphenol + 0.5 O2 -> 2-Octaprenyl-6-hydroxyphenol  (cytosol)

22. 1-hydroxy-2-methyl-2-(E)-butenyl 4-diphosphate reductase (ipdp), EC 1.17.1.2
   H+ + 1-hydroxy-2-methyl-2-(E)-butenyl 4-diphosphate + NADH -> H2O + Isopentenyl diphosphate + NAD+  (cytosol)
   Genes: WP_025274527.1 or WP_035534766.1

23. Thiazole phosphate synthesis
   ATP + L-Cysteine + 1-deoxy-D-xylulose 5-phosphate + L-Tyrosine -> 4-Methyl-5-(2-phosphoethyl)-thiazole + L-Alanine + AMP + CO2 + H+ + H2O + Diphosphate + 4-Hydroxy-benzyl alcohol  (cytosol)
   Genes: WP_025272179.1 or WP_084471790.1

24. Thiamine-phosphate diphosphorylase, EC 2.5.1.3
   2-Methyl-4-amino-5-hydroxymethylpyrimidine diphosphate + 4-Methyl-5-(2-phosphoethyl)-thiazole + H+ -> Diphosphate + Thiamin monophosphate  (cytosol)
   Genes: WP_084471789.1 or WP_084471791.1

25. Thiamine-phosphate kinase, EC 2.7.4.16
   ATP + Thiamin monophosphate -> ADP + Thiamine diphosphate  (cytosol)
   Genes: WP_025273885.1

26. Thiamin pyrophosphatase, EC 3.6.1.15
   H2O + Thiamine diphosphate -> H+ + Phosphate + Thiamin monophosphate  (cytosol)
   Genes: WP_025273337.1 or WP_025274181.1

27. Alanine transaminase
   L-Alanine + Pyridoxal 5'-phosphate -> Pyridoxamine 5'-phosphate + Pyruvate  (cytosol)
   Genes: WP_025273210.1

28. Hypothetical enyme, EC 3.1.3.74
   H2O + Pyridoxamine 5'-phosphate -> Phosphate + Pyridoxamine  (cytosol)
   Genes: WP_025272814.1

29. Pyridoxamine 5'-phosphate oxidase, EC 1.4.3.5
   H2O + O2 + Pyridoxamine 5'-phosphate -> Hydrogen peroxide + Ammonium + Pyridoxal 5'-phosphate  (cytosol)

30. D-alanine transaminase
   D-Alanine + Pyridoxal 5'-phosphate -> Pyridoxamine 5'-phosphate + Pyruvate  (cytosol)
   Genes: WP_025273210.1

31. Glutamyl-tRNA synthetase, EC 6.1.1.24
   ATP + L-Glutamate + TRNA (Glu) -> AMP + L-Glutamyl-tRNA(Glu) + Diphosphate  (cytosol)

32. Glutamyl-tRNA reductase, EC 1.2.1.70
   L-Glutamyl-tRNA(Glu) + H+ + NADPH -> L-Glutamate 1-semialdehyde + NADP+ + TRNA (Glu)  (cytosol)
   Genes: WP_084471849.1

33. Glutamate-1-semialdehyde aminotransferase, EC 5.4.3.8
   L-Glutamate 1-semialdehyde <-> 5-Amino-4-oxopentanoate  (cytosol)
   Genes: WP_029767356.1 or WP_084472074.1

34. Porphobilinogen synthase, EC 4.2.1.24
   2 5-Amino-4-oxopentanoate -> H+ + 2 H2O + Porphobilinogen  (cytosol)
   Genes: WP_025272748.1

35. Hydroxymethylbilane synthase, EC 4.3.1.8
   H2O + 4 Porphobilinogen -> Hydroxymethylbilane + 4 Ammonium  (cytosol)
   Genes: WP_025272746.1

36. Uroporphyrinogen-III synthase, EC 4.2.1.75
   Hydroxymethylbilane -> H2O + Uroporphyrinogen III  (cytosol)
   Genes: WP_025272747.1

37. Uroporphyrinogen methyltransferase, EC 2.1.1.107
   2 S-Adenosyl-L-methionine + Uroporphyrinogen III -> 2 S-Adenosyl-L-homocysteine + Dihydrosirohydrochlorin + H+  (cytosol)
   Genes: WP_025272245.1

38. Sirohydrochlorin dehydrogenase (NAD), EC 1.3.1.76
   Dihydrosirohydrochlorin + NAD+ -> H+ + NADH + Sirohydrochlorin  (cytosol)
   Genes: WP_025272245.1

39. Sirohydrochlorin ferrochelatase, EC 4.99.1.4
   Fe2+ + Sirohydrochlorin -> 3 H+ + Siroheme  (cytosol)
   Genes: WP_025272245.1

40. SHCHD3
   Dihydrosirohydrochlorin + NAD+ -> H+ + NADH + Sirohydrochlorin 2  (cytosol)
   Genes: WP_025272245.1

41. Uroporphyrinogen decarboxylase (uroporphyrinogen III), EC 4.1.1.37
   4 H+ + Uroporphyrinogen III -> 4 CO2 + Coproporphyrinogen III  (cytosol)
   Genes: WP_025273997.1

42. Coproporphyrinogen oxidase (O2 required), EC 1.3.3.3
   Coproporphyrinogen III + 2 H+ + O2 -> 2 CO2 + 2 H2O + Protoporphyrinogen IX  (cytosol)
   Genes: WP_051462676.1

43. Protoporphyrinogen oxidase (aerobic), EC 1.3.3.4
   1.5 O2 + Protoporphyrinogen IX -> 3 H2O + Protoporphyrin  (cytosol)
   Genes: WP_025273858.1 or WP_051462908.1

44. Ferrochelatase, EC 4.99.1.1
   Fe2+ + Protoporphyrin -> 2 H+ + Protoheme  (cytosol)
   Genes: WP_025274427.1

45. S-adenosylmethione:2-demethylmenaquinone methyltransferase
   2-Demethylmenaquinone 8 + S-Adenosyl-L-methionine -> S-Adenosyl-L-homocysteine + H+ + Menaquinone 8  (cytosol)
   Genes: WP_025274467.1

46. 4-amino-2-methyl-5-phosphomethylpyrimidine synthetase
   5-amino-1-(5-phospho-D-ribosyl)imidazole + H2O + NAD+ -> 4-Amino-2-methyl-5-phosphomethylpyrimidine + 2 Formate + 3 H+ + NADH  (cytosol)
   Genes: WP_025272177.1

47. Phosphomethylpyrimidine kinase, EC 2.7.4.7
   4-Amino-2-methyl-5-phosphomethylpyrimidine + ATP -> 2-Methyl-4-amino-5-hydroxymethylpyrimidine diphosphate + ADP  (cytosol)
   Genes: WP_084471789.1

48. 2-Methyl-4-amino-5-hydroxymethylpyrimidine diphosphatase
   2-Methyl-4-amino-5-hydroxymethylpyrimidine diphosphate + H2O -> 4-Amino-2-methyl-5-phosphomethylpyrimidine + H+ + Phosphate  (cytosol)
   Genes: WP_025273337.1 or WP_025274181.1

49. Aspartate 1-decarboxylase, EC 4.1.1.15
   L-Aspartate + H+ -> Beta-Alanine + CO2  (cytosol)
   Genes: WP_025273096.1 or WP_025274871.1

50. Pantothenate synthase, EC 6.3.2.1
   Beta-Alanine + ATP + (R)-Pantoate -> AMP + H+ + (R)-Pantothenate + Diphosphate  (cytosol)
   Genes: WP_025273095.1

51. Pantothenate kinase, EC 2.7.1.33
   ATP + (R)-Pantothenate -> D-4'-Phosphopantothenate + ADP + H+  (cytosol)
   Genes: WP_025273099.1

52. Phosphopantothenate-cysteine ligase, EC 6.3.2.5
   D-4'-Phosphopantothenate + CTP + L-Cysteine -> N-((R)-4-Phosphopantothenoyl)-L-cysteine + CMP + H+ + Diphosphate  (cytosol)
   Genes: WP_084472037.1

53. Phosphopantothenoylcysteine decarboxylase, EC 4.1.1.36
   N-((R)-4-Phosphopantothenoyl)-L-cysteine + H+ -> CO2 + Pantetheine 4'-phosphate  (cytosol)
   Genes: WP_084472037.1

54. Pantetheine-phosphate adenylyltransferase, EC 2.7.7.3
   ATP + H+ + Pantetheine 4'-phosphate -> Dephospho-CoA + Diphosphate  (cytosol)
   Genes: WP_025273891.1

55. Dephospho-CoA kinase, EC 2.7.1.24
   ATP + Dephospho-CoA -> ADP + CoA + H+  (cytosol)
   Genes: WP_084472018.1

56. L-aspartate oxidase, EC 1.5.99
   L-Aspartate + Fumarate -> H+ + Iminoaspartate + Succinate  (cytosol)
   Genes: WP_025273098.1

57. Quinolinate synthase, EC 2.5.1.72
   Dihydroxyacetone phosphate + Iminoaspartate -> 2 H2O + Phosphate + Quinolinate  (cytosol)
   Genes: WP_025274127.1

58. Nicotinate-nucleotide diphosphorylase (carboxylating), EC 2.4.2.19
   2 H+ + 5-Phospho-alpha-D-ribose 1-diphosphate + Quinolinate -> CO2 + Nicotinate D-ribonucleotide + Diphosphate  (cytosol)
   Genes: WP_029767465.1

59. Biotin synthase, EC 2.8.1.6
   Dethiobiotin + 2 Sulfur <-> Biotin + Hydrogen sulfide  (cytosol)
   Genes: WP_025274304.1

60. Cobinamide adenyltransferase, EC 2.5.1.17
   ATP + Cobinamide + H+ <-> Adenosyl cobinamide + Inorganic triphosphate  (cytosol)
   Genes: WP_025274459.1

61. Cob(I)alamin adenosyltransferase, EC 2.5.1.17
   ATP + Cob(I)alamin + H+ <-> Adenosylcobalamin + Inorganic triphosphate  (cytosol)
   Genes: WP_025274459.1

62. Cobinamide adenyltransferase
   ATP + Cobinamide + H2O -> Adenosyl cobinamide + Phosphate + Diphosphate  (cytosol)

63. Cob(I)alamin adenosyltransferase, EC 2.5.1.17
   ATP + Cob(I)alamin + H2O -> Adenosylcobalamin + Phosphate + Diphosphate  (cytosol)

64. 3,4-Dihydroxy-2-butanone-4-phosphate synthase, EC 4.1.99.12
   D-Ribulose 5-phosphate -> 3,4-dihydroxy-2-butanone 4-phosphate + Formate + H+  (cytosol)
   Genes: WP_025272523.1

65. Riboflavin synthase, EC 2.5.1.78
   4-(1-D-Ribitylamino)-5-aminouracil + 3,4-dihydroxy-2-butanone 4-phosphate -> 6,7-Dimethyl-8-(1-D-ribityl)lumazine + 2 H2O + Phosphate  (cytosol)
   Genes: WP_025274839.1 and WP_025274841.1

66. Riboflavin synthase, EC 2.5.1.9
   2 6,7-Dimethyl-8-(1-D-ribityl)lumazine -> 4-(1-D-Ribitylamino)-5-aminouracil + Riboflavin  (cytosol)
   Genes: WP_025274839.1 and WP_025274841.1

67. Riboflavin kinase, EC 2.7.1.26
   ATP + Riboflavin -> ADP + FMN + H+  (cytosol)
   Genes: WP_025274057.1 or WP_084472019.1

68. FMN adenylyltransferase, EC 2.7.7.2
   ATP + FMN + H+ -> FAD + Diphosphate  (cytosol)
   Genes: WP_025274057.1

69. FMN reductase, EC 1.5.1.42
   FMN + H+ + NADH -> Reduced FMN + NAD+  (cytosol)
   Genes: WP_025273026.1 or WP_025273681.1

70. FMN reductase, EC 1.5.1.39
   FMN + H+ + NADPH -> Reduced FMN + NADP+  (cytosol)
   Genes: WP_025273026.1

71. GDP diphosphokinase, EC 2.7.6.5
   ATP + GDP -> AMP + H+ + Guanosine 3',5'-bis(diphosphate)  (cytosol)

72. Guanosine-3',5'-bis(diphosphate) 3'-diphosphatase, EC 3.1.7.2
   H2O + Guanosine 3',5'-bis(diphosphate) -> GDP + Diphosphate  (cytosol)
   Genes: WP_035534471.1

73. Glutathione oxidoreductase, EC 1.8.1.7
   Oxidized glutathione + H+ + NADPH <-> 2 Reduced glutathione + NADP+  (cytosol)
   Genes: WP_025272473.1

74. GTP cyclohydrolase I, EC 3.5.4.16
   GTP + H2O -> 2-Amino-4-hydroxy-6-(erythro-1,2,3-trihydroxypropyl)dihydropteridine triphosphate + Formate + H+  (cytosol)
   Genes: WP_025272668.1

75. Dihydroneopterin triphosphate pyrophosphatase, EC 3.6.1.67
   2-Amino-4-hydroxy-6-(erythro-1,2,3-trihydroxypropyl)dihydropteridine triphosphate + H2O -> Dihydroneopterin monophosphate + H+ + Diphosphate  (cytosol)
   Genes: WP_025274181.1 or WP_025275007.1 or WP_084471804.1

76. Dihydroneopterin monophosphate dephosphorylase, EC 3.6.1.-
   Dihydroneopterin monophosphate + H2O -> Dihydroneopterin + Phosphate  (cytosol)
   Genes: WP_025273452.1

77. Dihydroneopterin aldolase reversible, EC 4.1.2.25
   Dihydroneopterin <-> 6-hydroxymethyl dihydropterin + Glycolaldehyde  (cytosol)
   Genes: WP_025273355.1

78. 6-hydroxymethyl-dihydropterin pyrophosphokinase, EC 2.7.6.3
   6-hydroxymethyl dihydropterin + ATP -> 6-hydroxymethyl-dihydropterin pyrophosphate + AMP + H+  (cytosol)

79. GTP cyclohydrolase II (25drapp), EC 3.5.4.25
   GTP + 3 H2O -> 2,5-Diamino-6-(ribosylamino)-4-(3H)-pyrimidinone 5'-phosphate + Formate + 2 H+ + Diphosphate  (cytosol)
   Genes: WP_025272523.1

80. Diaminohydroxyphosphoribosylaminopryrimidine deaminase (25drapp), EC 3.5.4.26
   2,5-Diamino-6-(ribosylamino)-4-(3H)-pyrimidinone 5'-phosphate + H+ + H2O -> 5-Amino-6-(5'-phosphoribosylamino)uracil + Ammonium  (cytosol)
   Genes: WP_025273983.1

81. 5-amino-6-(5-phosphoribosylamino)uracil reductase, EC 1.1.1.193
   5-Amino-6-(5'-phosphoribosylamino)uracil + H+ + NADPH -> 5-Amino-6-(5'-phosphoribitylamino)uracil + NADP+  (cytosol)
   Genes: WP_025273983.1 or WP_029767790.1

82. Pyrimidine phosphatase, EC 3.1.3.-
   5-Amino-6-(5'-phosphoribitylamino)uracil + H2O -> 4-(1-D-Ribitylamino)-5-aminouracil + Phosphate  (cytosol)

83. GTP diphosphokinase, EC 2.7.6.5
   ATP + GTP -> AMP + Guanosine 3'-diphosphate 5'-triphosphate + H+  (cytosol)
   Genes: WP_084472105.1

84. Guanosine 3'-diphosphate 5'-triphosphate 3'-diphosphatase, EC 3.1.7.2
   Guanosine 3'-diphosphate 5'-triphosphate + H2O -> GTP + Diphosphate  (cytosol)
   Genes: WP_035534471.1

85. Hydroxymethylpyrimidine kinase (ATP), EC 2.7.1.49
   4-Amino-5-hydroxymethyl-2-methylpyrimidine + ATP -> 4-Amino-2-methyl-5-phosphomethylpyrimidine + ADP + H+  (cytosol)
   Genes: WP_084471789.1

86. 3-methyl-2-oxobutanoate hydroxymethyltransferase, EC 2.1.2.11
   3-Methyl-2-oxobutanoate + H2O + 5,10-Methylenetetrahydrofolate -> 2-Dehydropantoate + 5,6,7,8-Tetrahydrofolate  (cytosol)
   Genes: WP_025274139.1

87. 2-dehydropantoate 2-reductase, EC 1.1.1.169
   2-Dehydropantoate + H+ + NADPH -> NADP+ + (R)-Pantoate  (cytosol)
   Genes: WP_025274011.1

88. NAD diphosphatase, EC 3.6.1.9
   H2O + NAD+ -> AMP + 2 H+ + NMN  (cytosol)
   Genes: WP_025272459.1 or WP_025274283.1

89. Nicotinamide-nucleotide adenylyltransferase, EC 2.7.7.18
   ATP + H+ + NMN -> NAD+ + Diphosphate  (cytosol)
   Genes: WP_051462685.1

90. NAD kinase, EC 2.7.1.23
   ATP + NAD+ -> ADP + H+ + NADP+  (cytosol)
   Genes: WP_029767998.1

91. NAD nucleosidase, EC 3.5.1.-
   H2O + NAD+ -> ADPribose + H+ + Nicotinamide  (cytosol)

92. Nicotinamidase, EC 3.5.1.19
   H2O + Nicotinamide -> Nicotinate + Ammonium  (cytosol)
   Genes: WP_025272720.1 or WP_025274712.1

93. NAD synthase (nh3), EC 6.3.1.5
   ATP + Deamino-NAD+ + Ammonium -> AMP + H+ + NAD+ + Diphosphate  (cytosol)
   Genes: WP_025274138.1

94. Pyridoxal kinase, EC 2.7.1.35
   ATP + Pyridoxal -> ADP + H+ + Pyridoxal 5'-phosphate  (cytosol)

95. 4-Hydroxy-L-threonine kinase, EC 2.7.1
   4-Hydroxy-L-threonine + ATP -> ADP + H+ + O-Phospho-4-hydroxy-L-threonine  (cytosol)

96. 4-Hydroxy-L-threonine synthase, EC 4.2.3.1
   H2O + O-Phospho-4-hydroxy-L-threonine -> 4-Hydroxy-L-threonine + Phosphate  (cytosol)
   Genes: WP_029767701.1

97. Pyridoxine 5-phosphate phosphatase, EC 3.1.3.74
   H2O + Pyridoxine 5'-phosphate -> Phosphate + Pyridoxine  (cytosol)
   Genes: WP_025272814.1 or WP_025273092.1

98. Pyridoxine kinase, EC 2.7.1.35
   ATP + Pyridoxine -> ADP + H+ + Pyridoxine 5'-phosphate  (cytosol)

Subsystem: Cofactor and Prosthetic Group Biosynthesis